Peptidoglycan recycling in Aggregatibacter segnis ATCC 33393

Class: Cell wall biogenesis. Proteins placed by automatic annotation (unreviewed entries).

Member: N-acetylglucosamine kinase (EC 2.7.1.59). Genes: nagK (HMPREF9064_0700, E6KX06)
  N-acetyl-D-glucosamine + ATP = N-acetyl-D-glucosamine 6-phosphate + ADP + H(+) [RHEA:17417]
Member: anhydro-N-acetylmuramic acid kinase (EC 2.7.1.170). Genes: anmK (HMPREF9064_1820, E6L088)
  1,6-anhydro-N-acetyl-beta-muramate + ATP + H2O = N-acetyl-D-muramate 6-phosphate + ADP + H(+) [RHEA:24952]
Member: N-acetylmuramic acid 6-phosphate etherase (EC 4.2.1.126). Genes: murQ (HMPREF9064_1821, E6L089)
  N-acetyl-D-muramate 6-phosphate + H2O = N-acetyl-D-glucosamine 6-phosphate + (R)-lactate [RHEA:26410]
Member: UDP-N-acetylmuramate L-alanyl-gamma-D-glutamyl-meso-2,6-diaminoheptanedioate ligase (EC 6.3.2.45). Genes: mpl (HMPREF9064_1409, E6KZ27)
  UDP-N-acetyl-alpha-D-muramate + L-alanyl-gamma-D-glutamyl-meso-2,6-diaminopimelate + ATP = UDP-N-acetyl-alpha-D-muramoyl-L-alanyl-gamma-D-glutamyl-meso-2,6-diaminopimelate + ADP + phosphate + H(+) [RHEA:29563]
Other members. Genes: nagZ (HMPREF9064_1488, E6KZE6)
